Organism: Halovenus carboxidivorans. Proteins placed by automatic annotation (unreviewed entries).

Member: coenzyme F420-1:gamma-L-glutamate ligase (EC 6.3.2.34); coenzyme F420-0:L-glutamate ligase (EC 6.3.2.31). Genes: cofE (GRX03_10385, A0A6B0T1S1)
  oxidized coenzyme F420-1 + GTP + L-glutamate = oxidized coenzyme F420-2 + GDP + phosphate + H(+) [RHEA:30523]
  oxidized coenzyme F420-0 + GTP + L-glutamate = oxidized coenzyme F420-1 + GDP + phosphate + H(+) [RHEA:30555]
Member: 2-phospho-L-lactate guanylyltransferase (EC 2.7.7.68). Genes: cofC (GRX03_09555, A0A6B0TAE1)
  (2S)-2-phospholactate + GTP + H(+) = (2S)-lactyl-2-diphospho-5'-guanosine + diphosphate [RHEA:63424]
Member: 2-phospho-L-lactate transferase (EC 2.7.8.28). Genes: cofD (GRX03_05625, A0A6B0T4I3)
  (2S)-lactyl-2-diphospho-5'-guanosine + 7,8-didemethyl-8-hydroxy-5-deazariboflavin = oxidized coenzyme F420-0 + GMP + H(+) [RHEA:63444]

Pathway: coenzyme F420 biosynthesis (cofactor biosynthesis) in Halovenus carboxidivorans.
